Organism: Imhoffiella purpurea. Proteins placed by automatic annotation (unreviewed entries).

Sub-pathway: glutaryl-CoA from L-lysine
Step 6 of 6: dihydrolipoyllysine-residue succinyltransferase (EC 2.3.1.61). Genes: D779_1873 (W9W3A3)
  N(6)-[(R)-dihydrolipoyl]-L-lysyl-[protein] + succinyl-CoA = N(6)-[(R)-S(8)-succinyldihydrolipoyl]-L-lysyl-[protein] + CoA [RHEA:15213]

Pathway: L-lysine degradation via saccharopine pathway (amino-acid degradation) in Imhoffiella purpurea.
